DTDP-L-rhamnose biosynthesis in Paracoccus alkenifer

Class: Carbohydrate biosynthesis. Proteins placed by automatic annotation (unreviewed entries).

Member: dTDP-4-dehydrorhamnose 3,5-epimerase (EC 5.1.3.13). Genes: SAMN04488075_2370 (A0A1H6MVZ2)
  dTDP-4-dehydro-6-deoxy-alpha-D-glucose = dTDP-4-dehydro-beta-L-rhamnose [RHEA:16969]
Member: dTDP-4-dehydrorhamnose reductase (EC 1.1.1.133). Genes: SAMN04488075_2367 (A0A1H6MPH4)
  dTDP-beta-L-rhamnose + NADP(+) = dTDP-4-dehydro-beta-L-rhamnose + NADPH + H(+) [RHEA:21796]
